Pathway: Selenocompound metabolism - Bacillus arachidis
KEGG pathway bard00450
Organism: Bacillus arachidis (Prokaryotes > Bacteria > Bacilli > Bacillus)
Derived from the reference map by orthology, which does not show that the pathway is active here.
Class: Metabolism > Metabolism of other amino acids

Reactions
L-Selenocysteine => L-Alanine + Hydrogen selenide. L-Selenocysteine + Reduced acceptor <=> Hydrogen selenide + L-Alanine + Acceptor (R03599, EC 4.4.1.16). Catalysed by cysteine desulfurase / selenocysteine lyase: sufS (QRY57_24585).
Selenate => Adenylyl selenate. ATP + Selenate <=> Diphosphate + Adenylyl selenate (R04929, EC 2.7.7.4). Catalysed by sulfate adenylyltransferase: sat (QRY57_08880).
L-Selenocysteine => L-Selenocystathionine. O-Phosphorylhomoserine + L-Selenocysteine <=> L-Selenocystathionine + Orthophosphate (R04944, EC 2.5.1.48). Catalysed by cystathionine gamma-synthase: QRY57_21030.
L-Selenocystathionine => Selenohomocysteine. L-Selenocystathionine + H2O <=> Selenohomocysteine + Ammonia + Pyruvate (R04941, EC 4.4.1.13). Catalysed by cysteine-S-conjugate beta-lyase: metC (QRY57_21035); cysteine-S-conjugate beta-lyase: QRY57_24140.
Selenohomocysteine => L-Selenomethionine. Selenohomocysteine + 5-Methyltetrahydropteroyltri-L-glutamate <=> L-Selenomethionine + Tetrahydropteroyltri-L-glutamate (R09365, EC 2.1.1.13, 2.1.1.14). Catalysed by 5-methyltetrahydrofolate--homocysteine methyltransferase: metH (QRY57_21020); 5-methyltetrahydropteroyltriglutamate--homocysteine methyltransferase: metE (QRY57_19795); methionine synthase / methylenetetrahydrofolate reductase (NADH): QRY57_21025.
L-Selenomethionine => Methaneselenol. L-Selenomethionine + H2O <=> Methaneselenol + Ammonia + 2-Oxobutanoate (R04770, EC 4.4.1.11). Catalysed by methionine-gamma-lyase: megL (QRY57_22885).
L-Selenomethionine => Selenomethionyl-tRNA(Met). ATP + L-Selenomethionine + tRNA(Met) <=> AMP + Diphosphate + Selenomethionyl-tRNA(Met) (R04773, EC 6.1.1.10). Catalysed by methionyl-tRNA synthetase: metG (QRY57_24815), metG (QRY57_01865).
L-Selenocysteine => L-Selenocystathionine. O-Succinyl-L-homoserine + L-Selenocysteine <=> L-Selenocystathionine + Succinate (R04946, EC 2.5.1.48). Catalysed by cystathionine gamma-synthase: QRY57_21030.
Selenite => Hydrogen selenide. Hydrogen selenide + 3 NADP+ + 3 H2O <=> Selenite + 3 NADPH + 5 H+ (R03596, EC 1.8.1.9). Catalysed by thioredoxin reductase (NADPH): trxB (QRY57_25205).
Methylselenic acid => Methaneselenol. 2 NADPH + 2 H+ + Methylselenic acid <=> 2 NADP+ + 2 H2O + Methaneselenol (R09372, EC 1.8.1.9). Catalysed by thioredoxin reductase (NADPH): trxB.

Compounds on the reference map, across all species
Protein; L-Alanine; Hydrogen selenide; Dimethyl selenide; Selenophosphoric acid; L-Selenomethionine; Selenomethionyl-tRNA(Met); Selenite; Adenylyl selenate; L-Selenocysteine; Se-Methyl-L-selenocysteine; Se-Methylselenomethionine; gamma-Glutamyl-Se-methylselenocysteine; Selenate; Selenohomocysteine; L-Selenocystathionine; Methaneselenol; L-Seryl-tRNA(Sec); L-Selenocysteinyl-tRNA(Sec); O-Phosphoseryl-tRNA(Sec); Selenodiglutathione; Glutathioselenol; Trimethylselenonium; 1-Methylseleno-N-acetyl-D-galactosamine; Methylselenic acid; Methylselenopyruvate; Methylselenocysteine Se-oxide
